Spermidine biosynthesis in Comamonas piscis

Class: Amine and polyamine biosynthesis. Proteins placed by automatic annotation (unreviewed entries).

Sub-pathway: spermidine from putrescine
Step 1 of 1: spermidine synthase (EC 2.5.1.16). Genes: speE (HS961_02410, A0A7G5ENK9)
  S-adenosyl 3-(methylsulfanyl)propylamine + putrescine = S-methyl-5'-thioadenosine + spermidine + H(+) [RHEA:12721]
